One subsystem of Path2Models BMID000000141145, a genome-scale metabolic model of Tetrahymena thermophila (strain SB210): 3 reactions and 8 genes.
The model assigns no subsystems; reactions are grouped by the KEGG pathway of their KEGG reaction, so a group may be only a fragment of its pathway. Arrows are two-way because the pipeline did not curate directions.

1. O-Phospho-4-hydroxy-L-threonine:2-oxoglutarate aminotransferase, EC 2.6.1.52
   2-oxoglutarate + 4-(phosphonooxy)-L-threonine ⇌ (R)-3-hydroxy-2-oxo-4-(phosphonatoooxy)butanoate + L-glutamate  (intracellular)
   Genes: TTHERM_00418290 or TTHERM_00678170

2. Pyridoxine:NADP+ 4-oxidoreductase, EC 1.1.1.65
   H(+) + pyridoxal + NADPH ⇌ pyridoxine + NADP(+)  (intracellular)
   Genes: TTHERM_00962020 or TTHERM_00962050 or TTHERM_00962060 or TTHERM_00962070 or TTHERM_00962090 or TTHERM_01311290

3. Pyridoxine:oxygen oxidoreductase (deaminating), EC 1.1.3.12, 1.4.3.5
   dioxygen + pyridoxine ⇌ hydrogen peroxide + pyridoxal  (intracellular)
   Genes: TTHERM_00962020 or TTHERM_00962050 or TTHERM_00962060 or TTHERM_00962070 or TTHERM_00962090 or TTHERM_01311290

Subsystem: Vitamin B6 metabolism